dTDP-L-rhamnose biosynthesis

Organism: Capsicum annuum
Source: CannuumCyc enzyme list, placed on PMN pathways by enzyme name (computationally predicted pathway/genome database)

Reaction steps:
1. D-glucopyranose 6-phosphate <=> α-D-glucopyranose 1-phosphate (EC 5.4.2.2; PHOSPHOGLUCMUT-RXN)
   enzyme: phosphoglucomutase, encoded by CA11g09030, CA00g25940, CA01g17870, CA01g26390, CA03g16110
2. dTTP + α-D-glucopyranose 1-phosphate + H+ => dTDP-α-D-glucose + diphosphate (EC 2.7.7.24; DTDPGLUCOSEPP-RXN)
   no enzyme is linked to this step in the database
3. dTDP-α-D-glucose => H2O + dTDP-4-dehydro-6-deoxy-α-D-glucopyranose (EC 4.2.1.46; DTDPGLUCDEHYDRAT-RXN)
   no enzyme is linked to this step in the database
4. dTDP-4-dehydro-6-deoxy-α-D-glucopyranose => dTDP-4-dehydro-β-L-rhamnose (EC 5.1.3.13; DTDPDEHYDRHAMEPIM-RXN)
   enzyme: dTDP-4-dehydrorhamnose 3,5-epimerase, encoded by CA01g03570
5. dTDP-4-dehydro-β-L-rhamnose + NADPH + H+ => dTDP-β-L-rhamnose + NADP+ (EC 1.1.1.133; DTDPDEHYRHAMREDUCT-RXN)
   no enzyme is linked to this step in the database

Genes (6): CA11g09030, CA00g25940, CA01g17870, CA01g26390, CA03g16110, CA01g03570

Identifier: DTDPRHAMSYN-PWY
Pathway class: dTDP-sugar Biosynthesis
Evidence in the reference record: experimental

Summary (from the reference record of this pathway):
β-L-rhamnopyranose is a deoxysugar that functions as a building block of the glycan component of the lipopolysaccharide present in ECA, the enterobacterial common antigen, and of the O-antigens of many bacterial species [PMID 11114506, 14670712]. L-rhamnose is also a component of the plant cell wall pectic polysaccharides rhamnogalacturonan type I and rhamnogalacturonan type II and is present in diverse plant secondary metabolites including anthocyanins, flavonoids and triterpenoids. L-rhamnose has also been observed in archaebacteria. For example, it is the terminal saccharide of the tetrasaccharide attached to the surface (S)-layer glycoprotein Asn-498 of the halophilic archaeon Haloferax volcanii [PMID 22029420, 24194539, 24831810]. Some bacteria such as the actinomycete Saccharopolyspora spinosa also utilize β-L-rhamnopyranose as a component of secondary metabolites (see spinosyn A biosynthesis for an example) [PMID 11544225] [PMID 19126547]. Like most deoxysugars, β-L-rhamnopyranose is synthesized in the activated form of a nucleotide sugar - dTDP-β-L-rhamnose. However, at least in some plants, such as mung bean (Vigna radiata), both dTDP-β-L-rhamnose and UDP-β-L-rhamnose act as sugar donors for the rhamnosylation of flavonoids [PMID 13864832]. Biosynthesis starts with α-D-glucopyranose 1-phosphate, which is activated by dTTP and converted to dTDP-4-dehydro-6-deoxy-α-D-glucopyranose in two steps. The first enzyme of the pathway, RmlA (RfbA) (EC 2.7.7.24), catalyzes the transfer of a thymidylmonophosphate nucleotide to α-D-glucopyranose 1-phosphate [PMID 11053865]. The second enzyme, RmlB (EC 4.2.1.46), catalyzes the oxidation of the C4 hydroxyl group of the sugar, followed by dehydration [PMID 10666612, 11243820]. These two steps are common in the synthesis of many modified sugars used for O-antigen synthesis (see superpathway of dTDP-glucose-derived O-antigen building blocks biosynthesis). dTDP-4-dehydro-6-deoxy-α-D-glucopyranose is then converted to dTDP-4-dehydro-β-L-rhamnose by the action of RmlC (EC 5.1.3.13) [PMID 10089454, 10802738]. In most organisms this enzyme only participates in β-L-rhamnopyranose production, although in some streptomyces species it also participates in synthesis of dTDP-4-O-demethyl-β-L-noviose (see dTDP-4-O-demethyl-β-L-noviose biosynthesis) [PMID 15752721]. The final enzyme of this pathway, EC 1.1.1.133, dTDP-4-dehydrorhamnose reductase, reduces the carbon at the 4th position, resulting in β-L-rhamnopyranose [PMID 10666586]. The pathway is ubiquitous and highly conserved in both Gram-positive and Gram-negative bacteria. It is also found in plants, fungi, and lower eukaryotes [PMID 27009306]. The last two enzymatic activities (epimerase and reductase) are performed in plants by one bifunctional enzyme, NRS/ER [PMID 15020741].
